Organism: Trochodendron aralioides
Source: MapMan bin assignment (PLAZA 5.0)

Genes assigned to this bin (1):
- TAR629G1292

MapMan bin: Secondary metabolism > terpenoids > carotenoid biosynthesis > apocarotenoids > class-CCD4 carotenoid cleavage dioxygenase
Identifier: 9.1.6.3.2
Parent bin: Secondary metabolism > terpenoids > carotenoid biosynthesis > apocarotenoids
